Pathway: Pantothenate and CoA biosynthesis - Halobacterium noricense
KEGG pathway hno00770
Organism: Halobacterium noricense (Prokaryotes > Archaea > Methanobacteriota > Halobacterium)
Genes are placed on KEGG's reference pathway by orthology. The organism may not use every step.
Class: Metabolism > Metabolism of cofactors and vitamins

## Coenzyme A biosynthesis, archaea, 2-oxoisovalerate => 4-phosphopantoate => CoA (module M00914, complete in this genome)
1. 3-Methyl-2-oxobutanoic acid => 2-Dehydropantoate. 5,10-Methylenetetrahydrofolate + 3-Methyl-2-oxobutanoic acid + H2O <=> Tetrahydrofolate + 2-Dehydropantoate (R01226, EC 2.1.2.11). Catalysed by 3-methyl-2-oxobutanoate hydroxymethyltransferase: panB (LT974_10725).
2. 2-Dehydropantoate <=> (R)-Pantoate. (R)-Pantoate + NADP+ <=> 2-Dehydropantoate + NADPH + H+ (R02472, EC 1.1.1.169). Catalysed by 2-dehydropantoate 2-reductase: LT974_04525.
3. (R)-Pantoate => (R)-4-Phosphopantoate. ATP + (R)-Pantoate <=> ADP + (R)-4-Phosphopantoate (R09378, EC 2.7.1.169). Catalysed by pantoate kinase: LT974_02055.
4. (R)-4-Phosphopantoate => D-4'-Phosphopantothenate. ATP + (R)-4-Phosphopantoate + beta-Alanine <=> AMP + Diphosphate + D-4'-Phosphopantothenate (R09379, EC 6.3.2.36). Catalysed by 4-phosphopantoate---beta-alanine ligase: LT974_02050.
5. D-4'-Phosphopantothenate => (R)-4'-Phosphopantothenoyl-L-cysteine. CTP + D-4'-Phosphopantothenate + L-Cysteine <=> CMP + Diphosphate + (R)-4'-Phosphopantothenoyl-L-cysteine (R04231, EC 6.3.2.5). Catalysed by phosphopantothenoylcysteine decarboxylase / phosphopantothenate---cysteine ligase: coaBC (LT974_03715).
6. (R)-4'-Phosphopantothenoyl-L-cysteine => Pantetheine 4'-phosphate. (R)-4'-Phosphopantothenoyl-L-cysteine <=> Pantetheine 4'-phosphate + CO2 (R03269, EC 4.1.1.36). Catalysed by phosphopantothenoylcysteine decarboxylase / phosphopantothenate---cysteine ligase: coaBC.
7. Pantetheine 4'-phosphate <=> Dephospho-CoA. ATP + Pantetheine 4'-phosphate <=> Diphosphate + Dephospho-CoA (R03035, EC 2.7.7.3). Catalysed by pantetheine-phosphate adenylyltransferase: LT974_09275.
8. Dephospho-CoA => CoA. GTP + Dephospho-CoA <=> GDP + CoA (R12608, EC 2.7.1.237). Catalysed by GTP-dependent dephospho-CoA kinase: LT974_13540.

## Pantothenate biosynthesis, valine/L-aspartate => pantothenate (module M00119, partly present)
1. L-Valine <=> 3-Methyl-2-oxobutanoic acid. L-Valine + 2-Oxoglutarate <=> 3-Methyl-2-oxobutanoic acid + L-Glutamate (R01214, EC 2.6.1.42). Catalysed by branched-chain amino acid aminotransferase: LT974_02650, LT974_13865.
2. 3-Methyl-2-oxobutanoic acid => 2-Dehydropantoate. Reaction R01226 (panB), as in step 1 of module M00914.
3. 2-Dehydropantoate <=> (R)-Pantoate. Reaction R02472 (LT974_04525), as in step 2 of module M00914.
4. New starting compound: L-Aspartate => beta-Alanine. L-Aspartate <=> beta-Alanine + CO2 (R00489, EC 4.1.1.11). Catalysed by tyrosine decarboxylase / aspartate 1-decarboxylase: mfnA (LT974_02395).
5. (R)-Pantoate + beta-Alanine => Pantothenate. Reaction R02473. No gene is listed for this step.

## Further reactions
3-Aminopropanal => beta-Alanine. 3-Aminopropanal + NAD+ + H2O <=> beta-Alanine + NADH + H+ (R00904, EC 1.2.1.3). Catalysed by aldehyde dehydrogenase (NAD+): LT974_04235, LT974_08660, LT974_08835.
Pyruvate => (S)-2-Acetolactate. (S)-2-Acetolactate + CO2 <=> 2 Pyruvate (R00226, EC 2.2.1.6). Catalysed by acetolactate synthase I/II/III large subunit: LT974_07830, ilvB (LT974_12385); acetolactate synthase I/III small subunit: ilvN (LT974_12390).
(S)-2-Acetolactate => (R)-2,3-Dihydroxy-3-methylbutanoate. (R)-2,3-Dihydroxy-3-methylbutanoate + NADP+ <=> (S)-2-Acetolactate + NADPH + H+ (R04439, EC 1.1.1.86). Catalysed by ketol-acid reductoisomerase: ilvC (LT974_12395).
(R)-2,3-Dihydroxy-3-methylbutanoate => 3-Methyl-2-oxobutanoic acid. (R)-2,3-Dihydroxy-3-methylbutanoate <=> 3-Methyl-2-oxobutanoic acid + H2O (R04441, EC 4.2.1.9). Catalysed by dihydroxy-acid dehydratase: ilvD (LT974_12075).

## Modules complete in this genome
Valine/isoleucine biosynthesis, pyruvate => valine / 2-oxobutanoate => isoleucine (M00019)
Coenzyme A biosynthesis, archaea, 2-oxoisovalerate => 4-phosphopantoate => CoA (M00914)
